Pathway: Starch and sucrose metabolism - Nitrincola iocasae
KEGG pathway nik00500
Organism: Nitrincola iocasae (Prokaryotes > Bacteria > other Gammaproteobacteria > Nitrincola)
The steps and any description are KEGG's general ones. This genome's genes are matched to them by orthology.
Class: Metabolism > Carbohydrate metabolism

Reactions:
  D-Glucose 1-phosphate => UDP-glucose. UTP + D-Glucose 1-phosphate <=> Diphosphate + UDP-glucose (R00289, EC 2.7.7.9). Catalysed by UTP--glucose-1-phosphate uridylyltransferase: galU (F5I99_13600).
  D-Glucose 1-phosphate <=> D-Glucose 6-phosphate (R08639, EC 5.4.2.2). Catalysed by phosphoglucomutase: F5I99_07045; phosphomannomutase / phosphoglucomutase: F5I99_17820.
  D-Glucose 6-phosphate <=> D-Fructose 6-phosphate (R00771, EC 5.3.1.9). Catalysed by glucose-6-phosphate isomerase: F5I99_06985.
